Path2Models BMID000000141402: Flavonoid biosynthesis
Organism: Burkholderia sp. (strain 383)
4 reactions and 3 genes.
The model assigns no subsystems; reactions are grouped by the KEGG pathway of their KEGG reaction, so a group may be only a fragment of its pathway. Arrows are two-way because the pipeline did not curate directions.

1. S-Adenosyl-L-methionine:caffeoyl-CoA 3-O-methyltransferase (MNXR7659_i), EC 2.1.1.104
   H(+) + S-adenosyl-L-homocysteine + feruloyl-CoA <=> S-adenosyl-L-methionine + caffeoyl-CoA  (intracellular)
   Genes: Bcep18194_B2421 or MetaCyc_GHLS_5842_MONOMER
   KEGG R01942

2. cis-3,4-leucopelargonidin:NADP+ 4-oxidoreductase (MNXR7099_i), EC 1.1.1.219
   2 H(+) + (+)-dihydrokaempferol + NADPH <=> H(+) + cis-3,4-leucopelargonidin + NADP(+)  (intracellular)
   Genes: MetaCyc_GHLS_3522_MONOMER
   KEGG R03123

3. leucodelphinidin:NADP+ 4-oxidoreductase (MNXR58674_i), EC 1.1.1.219
   2 H(+) + (+)-dihydromyricetin + NADPH <=> H(+) + (2R,3S,4S)-leucodelphinidin + NADP(+)  (intracellular)
   Genes: MetaCyc_GHLS_3522_MONOMER
   KEGG R05038

4. leucocyanidin:NADP+ 4-oxidoreductase (MNXR15391_i), EC 1.1.1.219
   H(+) + (2R,3S,4S)-leucocyanidin + NADP(+) <=> 2 H(+) + NADPH + (+)-taxifolin  (intracellular)
   Genes: MetaCyc_GHLS_3522_MONOMER
   KEGG R03636

Genes: Bcep18194_B2421, MetaCyc_GHLS_5842_MONOMER, MetaCyc_GHLS_3522_MONOMER